One subsystem of 536633.7 (emmamglass/ProbioticsAndWomensHealth), a genome-scale metabolic model of Blautia glucerasea: 17 reactions and 12 genes.
The model file names no subsystems; reactions are grouped by the subsystem or pathway that their identifiers have in BiGG, VMH, KEGG or MetaCyc, so a group may be only a fragment of its pathway.
Identifiers like rum:CK1_35930 are KEGG genes, often of other species, which seem to stand in for this genome's matching genes.

reaction | equation | compartment | EC | gene rule | PMID
(2R,3S)-3-isopropylmalate:NAD+ oxidoreductase | NAD + 3-Isopropylmalate <-> NADH + 2-isopropyl-3-oxosuccinate + H+ | cytosol | 1.1.1.85 | rum:CK1_35930 | -
Valine--Pyruvate Aminotransferase | L-Valine + Pyruvate <-> 3-Methyl-2-oxobutanoate + L-Alanine | cytosol | 2.6.1.66 | rob:CK5_23280 | -
2-Isopropylmalate Synthase | H2O + Acetyl-CoA + 3-Methyl-2-oxobutanoate -> CoA + H+ + 2-Isopropylmalate | cytosol | 2.3.3.13, 4.1.3.12 | rum:CK1_30870 or acel:acsn021_37080 | -
Isopropylmalate Isomerase | 2-Isopropylmalate <-> H2O + 2-Isopropylmaleate | cytosol | 4.2.1.33 | blau:DQQ01_08105 or byl:A4V09_08500 | -
Isopropylmalate Isomerase | 3-Isopropylmalate <-> 2-Isopropylmaleate + H2O | cytosol | 4.2.1.33 | blau:DQQ01_08105 or byl:A4V09_08500 | -
Dihydroxy-Acid Dehydratase | 2,3-Dihydroxy-3-methylvalerate -> 3MOP + H2O | cytosol | 4.2.1.9 | rob:CK5_23570 | -
(S)-2-acetolactate pyruvate-lyase (carboxylating) | 2 Pyruvate + H+ -> CO2 + (2S)-2-hydroxy-2-methyl-3-oxobutanoate | cytosol | 2.2.1.6, 4.1.3.18 | rob:CK5_23580 or rum:CK1_22040 or rum:CK1_22030 or rob:CK5_31310 | -
(R)-2,3-Dihydroxy-3-methylbutanoate:NADP+ oxidoreductase (isomerizing) | NADPH + H+ + (2S)-2-hydroxy-2-methyl-3-oxobutanoate <-> NADP + (2R)-2,3-dihydroxy-3-methylbutanoate | cytosol | 1.1.1.86 | rho:RHOM_08060 | -
(R)-2,3-Dihydroxy-3-methylbutanoate hydro-lyase | (2R)-2,3-dihydroxy-3-methylbutanoate -> H2O + 3-Methyl-2-oxobutanoate | cytosol | 4.2.1.9 | rob:CK5_23570 | -
(S)-2-Acetolactate methylmutase | (2S)-2-hydroxy-2-methyl-3-oxobutanoate <-> 2-Oxo-3-hydroxyisovalerate | cytosol | 1.1.1.86, 5.4.99.3 | rho:RHOM_08060 | -
(R)-2,3-Dihydroxy-3-methylbutanoate:NADP+ oxidoreductase | NADP + 2,3-Dihydroxy-isovalerate <-> NADPH + H+ + 2-Oxo-3-hydroxyisovalerate | cytosol | 1.1.1.86 | rho:RHOM_08060 | -
(R)-2-Methylmalate Hydro-Lyase | D-Citramalate <-> H2O + Citraconate | cytosol | 4.2.1.35 | blau:DQQ01_08105 or byl:A4V09_08500 | -
2-methylmaleate hydratase | Citraconate + H2O <-> D-erythro-3-Methylmalate | cytosol | - | blau:DQQ01_08105 or byl:A4V09_08500 | -
(2R,3S)-3-methylmalate:NAD+ oxidoreductase | D-erythro-3-Methylmalate + NAD -> CO2 + 2-Oxobutyrate + NADH | cytosol | 1.1.1.85 | rum:CK1_35930 | -
Acetolactate Synthase | Pyruvate + H+ + 2-Oxobutyrate <-> CO2 + 2-Aceto-2-hydroxybutanoate | cytosol | 2.2.1.6 | rob:CK5_23580 or rum:CK1_22040 or rum:CK1_22030 or rob:CK5_31310 | -
(S)-2-Aceto-2-hydroxybutanoate:NADP+ oxidoreductase (isomerizing) | 2-Aceto-2-hydroxybutanoate <-> (R)-3-Hydroxy-3-methyl-2-oxopentanoate | cytosol | 1.1.1.86, 5.4.99.3 | rho:RHOM_08060 | -
(R)-2,3-Dihydroxy-3-methylpentanoate:NADP+ oxidoreductase | NADP + 2,3-Dihydroxy-3-methylvalerate <-> NADPH + H+ + (R)-3-Hydroxy-3-methyl-2-oxopentanoate | cytosol | 1.1.1.86 | rho:RHOM_08060 | -

Genes: rum:CK1_35930, rob:CK5_23280, rob:CK5_23570, rob:CK5_23580, rum:CK1_22040, rum:CK1_22030, rob:CK5_31310, blau:DQQ01_08105, byl:A4V09_08500, rum:CK1_30870, acel:acsn021_37080, rho:RHOM_08060

Subsystem: Valine, leucine and isoleucine biosynthesis